MapMan bin: Protein translocation > chloroplast > thylakoid membrane SRP insertion system > SRP receptor protein (cpFtsY)
Species: Eucalyptus grandis
Database: MapMan bin assignment (PLAZA 5.0)
Identifier: 23.1.7.4
Parent bin: Protein translocation > chloroplast > thylakoid membrane SRP insertion system

Genes assigned to this bin (1):
- LOC104443480 (cell division protein FtsY homolog, chloroplastic)
